Organism: Listeria kieliensis. Proteins placed by automatic annotation (unreviewed entries).

Other members. Genes: UR08_03810 (A0A3D8TUI4)

Pathway: siroheme biosynthesis (porphyrin-containing compound metabolism) in Listeria kieliensis.
